diacylglycerol biosynthesis (PUFA enrichment in oilseed)

Organism: Saccharum spontaneum
Source: WildsugarcaneCyc enzyme list, placed on PMN pathways by enzyme name (computationally predicted pathway/genome database)

Identifier: PWY-6804
Pathway class: Fatty Acid and Lipid Biosynthesis
Linked pathways: a phosphatidylcholine -> phospholipid desaturation; a 1,2-diacyl-sn-glycerol -> diacylglycerol and triacylglycerol biosynthesis
Evidence in the reference record: experimental
References: PMID 19833868

Summary (from the reference record of this pathway):
Triacyglycerols (TAG) from vegetable oils are a major source of essential fatty acids in human diet, namely polyunsaturated fatty acids (PUFA) linoleate (18:2) and linolenate (18:3). In oilseeds, TAG is synthesized via the Kennedy pathway, where the precursor diacylglycerol (DAG) is de novo synthesized from glycerol-3-phosphate. In addition to the Kennedy pathway, there are several other paths supplying DAG for TAG biosynthesis during seed development in plants [PMID 19329563]. Since further desaturation of 18:1 to form 18:2 and 18:3 occurs mainly in phosphatidylcholine (PC, see phospholipid desaturation), together, these alternative paths in converting PC to DAG can provide enrichment of the PUFA content in TAG. 1) reverse reaction of CDP-choline:1,2-diacylglycerol cholinephosphotransferase (CPT, 2.7.8.2) Radio tracer studies using microsomes isolated from developing safflower cotyledons indicated that CPT catalyzes a reversible exchange of diacylglycerol moieties between pools of PC and DAG. The maximum activity of CPT coincides with the maximum rate of accumulation of PC and TAG. It is very plausible that the releasing of PUFA-contained DAG from PC, catalyzed by the reverse activity of CPT, may contribute to the enrichment of PUFA in TAG. 2) phosphatidylcholine:diacylglycerol cholinephosphotransferase A novel enzyme was recently isolated from Arabidopsis [PMID 19833868]. The Arabidopsis phosphatidylcholine:diacylglycerol cholinephosphotransferase, encoded by ROD1, catalyzes the transfer of phosphocholine head group from PC to DAG. The interconversion of PC and DAG catalyzed by ROD1 provides a major route through which 18:1 (in DAG) enters PC for further desaturation, and in turn the PUFAs 18:2 and 18:3 (in PC) re-enter to the DAG pool for TAG biosynthesis. Arabidopsis ROD1 mutants had a 40% reduction of 18:2 and 18:3 in the seed TAG. It was postulated that a phospholipase C (3.1.4.3) activity may also generate DAG for TAG synthesis. However no such activity has been reported in developing seeds [PMID 19329563]. Besides the paths depicted here, an acyl editing mechanism also exists that can further enrich PUFA in oilseed TAG [PMID 19329563].

Steps:
1. a phosphatidylcholine + a 1,2-diacyl-sn-glycerol => a 1,2-diacyl-sn-glycerol + a phosphatidylcholine (EC 2.7.8; RXN-12386)
   no enzyme is linked to this step in the database
2. a phosphatidylcholine + CMP + H+ => a 1,2-diacyl-sn-glycerol + CDP-choline (EC 2.7.8.2; RXN-5781)
   enzyme: diacylglycerol cholinephosphotransferase, encoded by SSPON.04G0020130-2C, SSPON.04G0020130-3D, SSPON.08G0006160-1A, SSPON.08G0006160-1T, SSPON.08G0012230-1A, SSPON.08G0006160-2B, SSPON.08G0012230-2B, SSPON.08G0012230-3C, SSPON.08G0006160-3D, SSPON.08G0012230-4D, SSPON.04G0020130-1A, SSPON.04G0020130-1P

Genes (12): SSPON.04G0020130-2C, SSPON.04G0020130-3D, SSPON.08G0006160-1A, SSPON.08G0006160-1T, SSPON.08G0012230-1A, SSPON.08G0006160-2B, SSPON.08G0012230-2B, SSPON.08G0012230-3C, SSPON.08G0006160-3D, SSPON.08G0012230-4D, SSPON.04G0020130-1A, SSPON.04G0020130-1P
